Organism: Oryza sativa Japonica Group
Source: MapMan bin assignment (MapMan store resource 541)

Genes assigned to this bin (1):
- p12149|rr12_orysj

MapMan bin: Protein biosynthesis > organelle machinery > plastidial ribosome biogenesis > small ribosomal subunit proteome > component uS12c
Identifier: 17.6.2.3.12
Parent bin: Protein biosynthesis > organelle machinery > plastidial ribosome biogenesis > small ribosomal subunit proteome
